Pectin degradation in Pectinatus cerevisiiphilus

Class: Glycan metabolism. Proteins placed by automatic annotation (unreviewed entries).

Sub-pathway: 2-dehydro-3-deoxy-D-gluconate from pectin
Step 4 of 5: 5-dehydro-4-deoxy-D-glucuronate isomerase (EC 5.3.1.17). Genes: kduI (EDC37_105190, A0A4R3KAT8)
  5-dehydro-4-deoxy-D-glucuronate = 3-deoxy-D-glycero-2,5-hexodiulosonate [RHEA:23896]
